# PRLR
Organism: Bos taurus
Protein name: Prolactin receptor

Ligands in cell-cell communication lists:
1. GH1 (Somatotropin): listed by ConnectomeDB2025; inferred from the human pair; PMID 7984244, 9556914
2. PRL (Prolactin): listed by ConnectomeDB2025; inferred from the human pair; PMID 22325776